Pathway: Vitamin B6 metabolism - Acinetobacter soli
KEGG pathway asol00750
Organism: Acinetobacter soli (Prokaryotes > Bacteria > other Gammaproteobacteria > Acinetobacter)
The steps and any description are KEGG's general ones. This genome's genes are matched to them by orthology.
Class: Metabolism > Metabolism of cofactors and vitamins

## Pyridoxal phosphate biosynthesis, erythrose-4P => pyridoxal-P (module M00124, partly present)
1. D-Erythrose 4-phosphate <=> 4-Phospho-D-erythronate. Reaction R01825. No gene is listed for this step.
2. 4-Phospho-D-erythronate <=> 2-Oxo-3-hydroxy-4-phosphobutanoate. 4-Phospho-D-erythronate + NAD+ <=> 2-Oxo-3-hydroxy-4-phosphobutanoate + NADH + H+ (R04210, EC 1.1.1.290). Catalysed by erythronate-4-phosphate dehydrogenase: BEN76_01225.
3. 2-Oxo-3-hydroxy-4-phosphobutanoate <=> O-Phospho-4-hydroxy-L-threonine. O-Phospho-4-hydroxy-L-threonine + 2-Oxoglutarate <=> 2-Oxo-3-hydroxy-4-phosphobutanoate + L-Glutamate (R05085, EC 2.6.1.52). Catalysed by phosphoserine aminotransferase: BEN76_01320.
4. O-Phospho-4-hydroxy-L-threonine => 2-Amino-3-oxo-4-phosphonooxybutyrate. O-Phospho-4-hydroxy-L-threonine + NAD+ <=> 2-Amino-3-oxo-4-phosphonooxybutyrate + NADH + H+ (R05681, EC 1.1.1.262). Catalysed by 4-hydroxythreonine-4-phosphate dehydrogenase: BEN76_00030.
5. 2-Amino-3-oxo-4-phosphonooxybutyrate => 3-Amino-2-oxopropyl phosphate. 2-Amino-3-oxo-4-phosphonooxybutyrate <=> 3-Amino-2-oxopropyl phosphate + CO2 (R07406, EC 1.1.1.262). Catalysed by 4-hydroxythreonine-4-phosphate dehydrogenase: BEN76_00030.
6. 3-Amino-2-oxopropyl phosphate => Pyridoxine phosphate. 3-Amino-2-oxopropyl phosphate + 1-Deoxy-D-xylulose 5-phosphate <=> Pyridoxine phosphate + Orthophosphate + 2 H2O (R05838, EC 2.6.99.2). Catalysed by pyridoxine 5-phosphate synthase: BEN76_01640.
7. Pyridoxine phosphate => Pyridoxal phosphate. Pyridoxine phosphate + Oxygen <=> Hydrogen peroxide + Pyridoxal phosphate (R00278, EC 1.4.3.5). Catalysed by pyridoxamine 5'-phosphate oxidase: BEN76_12275.

## Further reactions
  O-Phospho-4-hydroxy-L-threonine => 4-Hydroxy-L-threonine. O-Phospho-4-hydroxy-L-threonine + H2O <=> 4-Hydroxy-L-threonine + Orthophosphate (R05086, EC 4.2.3.1). Catalysed by threonine synthase: BEN76_14475.
  Pyridoxine <=> Pyridoxal. Pyridoxine + Oxygen <=> Pyridoxal + Hydrogen peroxide (R01711, EC 1.4.3.5). Catalysed by pyridoxamine 5'-phosphate oxidase: BEN76_12275.
  Pyridoxamine phosphate => Pyridoxal phosphate. Pyridoxamine phosphate + H2O + Oxygen <=> Pyridoxal phosphate + Ammonia + Hydrogen peroxide (R00277, EC 1.4.3.5). Catalysed by pyridoxamine 5'-phosphate oxidase: BEN76_12275.
  Pyridoxamine <=> Pyridoxal. Pyridoxamine + H2O + Oxygen <=> Pyridoxal + Ammonia + Hydrogen peroxide (R01710, EC 1.4.3.5). Catalysed by pyridoxamine 5'-phosphate oxidase: BEN76_12275.
